Galactose metabolism in Aureibaculum algae

Class: Carbohydrate metabolism. Proteins placed by automatic annotation (unreviewed entries).

Member: UDP-glucose--hexose-1-phosphate uridylyltransferase (EC 2.7.7.12). Genes: FF125_02875 (A0A5B7TMD1), FF125_03795 (A0A5B7TRK7), FF125_18685 (A0A5B7TYE0)
  alpha-D-galactose 1-phosphate + UDP-alpha-D-glucose = alpha-D-glucose 1-phosphate + UDP-alpha-D-galactose [RHEA:13989]
Member: UDP-glucose 4-epimerase (EC 5.1.3.2). Genes: galE (FF125_00670, A0A5B7TLI0), galE (FF125_18695, A0A5B7TU57)
  UDP-alpha-D-glucose = UDP-alpha-D-galactose [RHEA:22168]
